# Arginine and proline metabolism - Metallumcola ferriviriculae
KEGG pathway dbc00330
Organism: Metallumcola ferriviriculae (Prokaryotes > Bacteria > Clostridia > Metallumcola)
Genes are placed on KEGG's reference pathway by orthology. The organism may not use every step.
Only part of this genome's gene assignments is listed here.
Class: Metabolism > Amino acid metabolism

Proline biosynthesis, glutamate => proline (module M00015, complete in this genome):
Step 1: L-Glutamate => L-Glutamyl 5-phosphate. ATP + L-Glutamate <=> ADP + L-Glutamyl 5-phosphate (R00239, EC 2.7.2.11). Catalysed by glutamate 5-kinase: proB (MFMK1_001051).
Step 2: L-Glutamyl 5-phosphate => L-Glutamate 5-semialdehyde. Reaction R03313.
Step 3: L-Glutamate 5-semialdehyde <=> (S)-1-Pyrroline-5-carboxylate. L-Glutamate 5-semialdehyde <=> (S)-1-Pyrroline-5-carboxylate + H2O (R03314). Non-enzymatic.
Step 4: (S)-1-Pyrroline-5-carboxylate <=> L-Proline. L-Proline + NADP+ <=> (S)-1-Pyrroline-5-carboxylate + NADPH + H+ (R01251, EC 1.5.1.2). Catalysed by pyrroline-5-carboxylate reductase: proC (MFMK1_001845).

Polyamine biosynthesis, arginine => agmatine => putrescine => spermidine (module M00133, partly present):
Step 1: L-Arginine => Agmatine. Reaction R00566.
Step 2: Agmatine => Putrescine. Agmatine + H2O <=> Putrescine + Urea (R01157, EC 3.5.3.11). Catalysed by agmatinase: speB (MFMK1_001548).
Step 3: New starting compound: S-Adenosyl-L-methionine => S-Adenosylmethioninamine. S-Adenosyl-L-methionine + H+ <=> S-Adenosylmethioninamine + CO2 (R00178, EC 4.1.1.50). Catalysed by S-adenosylmethionine decarboxylase: speD (MFMK1_002241), speD (MFMK1_002717).
Step 4: S-Adenosylmethioninamine + Putrescine => Spermidine. Reaction R01920.

Further reactions:
(S)-1-Pyrroline-5-carboxylate <=> L-Proline. L-Proline + NAD+ <=> (S)-1-Pyrroline-5-carboxylate + NADH + H+ (R01248, EC 1.5.1.2). Catalysed by pyrroline-5-carboxylate reductase: proC.
L-1-Pyrroline-3-hydroxy-5-carboxylate => Hydroxyproline. Hydroxyproline + NAD+ <=> L-1-Pyrroline-3-hydroxy-5-carboxylate + NADH + H+ (R03291, EC 1.5.1.2). Catalysed by pyrroline-5-carboxylate reductase: proC.
L-1-Pyrroline-3-hydroxy-5-carboxylate => Hydroxyproline. Hydroxyproline + NADP+ <=> L-1-Pyrroline-3-hydroxy-5-carboxylate + NADPH + H+ (R03293, EC 1.5.1.2). Catalysed by pyrroline-5-carboxylate reductase: proC.

Modules complete in this genome:
Proline biosynthesis, glutamate => proline (M00015)
